One subsystem of EMBL GEMs Actinopolyspora xinjiangensis DSM 46732, a genome-scale metabolic model of Actinopolyspora xinjiangensis DSM 46732: 7 reactions and 3 genes.
The model file names no subsystems; reactions are grouped by the subsystem or pathway that their identifiers have in BiGG, VMH, KEGG or MetaCyc, so a group may be only a fragment of its pathway.

1. Murein D,D-carboxypeptidase (murein5p3p) (periplasm), EC 3.4.16.4
   H2O + Two linked disacharide pentapeptide and tripeptide murein units (uncrosslinked, middle of chain) => D-Alanine + Two linked disacharide tetrapeptide and tripeptide murein units (uncrosslinked, middle of chain)  (periplasm)
   Genes: WP_092600462.1

2. Murein polymerizing transglycosylase
   2 Undecaprenyl-diphospho-N-acetylmuramoyl-(N-acetylglucosamine)-L-ala-D-glu-meso-2,6-diaminopimeloyl-D-ala-D-ala [cytosol] => 2 H+ [cytosol] + 2 Undecaprenyl diphosphate [cytosol] + Two linked disacharide pentapeptide murein units (uncrosslinked, middle of chain) [periplasm]
   Genes: WP_092604366.1

3. Murein crosslinking transpeptidase 1A:(A2pm->D-ala) (periplasm)
   Two linked disacharide pentapeptide murein units (uncrosslinked, middle of chain) => D-Alanine + Two disacharide linked murein units, pentapeptide crosslinked tetrapeptide (A2pm->D-ala) (middle of chain)  (periplasm)
   Genes: WP_092602373.1

4. Murein D,D-carboxypeptidase (murein5px4p) (periplasm), EC 3.4.16.4
   H2O + Two disacharide linked murein units, pentapeptide crosslinked tetrapeptide (A2pm->D-ala) (middle of chain) => D-Alanine + Two disacharide linked murein units, tetrapeptide corsslinked tetrapeptide (A2pm->D-ala) (middle of chain)  (periplasm)
   Genes: WP_092600462.1

5. Murein crosslinking transpeptidase 1B:(A2pm->A2pm) (periplasm)
   Two linked disacharide pentapeptide murein units (uncrosslinked, middle of chain) => D-Alanyl-D-alanine + Two disacharide linked murein units, pentapeptide corsslinked tripeptide (A2pm->A2pm) (middle of chain)  (periplasm)
   Genes: WP_092602373.1

6. Murein D,D-carboxypeptidase (murein5p5p) (periplasm), EC 3.4.16.4
   H2O + Two linked disacharide pentapeptide murein units (uncrosslinked, middle of chain) => D-Alanine + Two linked disacharide pentapeptide and tetrapeptide murein units (uncrosslinked, middle of chain)  (periplasm)
   Genes: WP_092600462.1

7. Murein D,D-carboxypeptidase (murein5p4p) (periplasm), EC 3.4.16.4
   H2O + Two linked disacharide pentapeptide and tetrapeptide murein units (uncrosslinked, middle of chain) => D-Alanine + Two linked disacharide tetrapeptide murein units (uncrosslinked, middle of chain)  (periplasm)
   Genes: WP_092600462.1

Genes: WP_092602373.1, WP_092600462.1, WP_092604366.1

Subsystem: Murein Biosynthesis